Pathway: Cadherin signaling - Nymphalis io (European peacock)
KEGG pathway niq04519
Organism: Nymphalis io (European peacock) (Eukaryotes > Animals > Insects > Lepidoptera)
Projected from a reference pathway through KEGG orthologs, so not all of it need apply to this organism.
Only part of this genome's gene assignments is listed here.

## Interactions and regulation (reference wiring, genes placed by orthology)
The complex of Abi + HSPC300 + Hem + Sra-1 activates Arpc5 group (Arpc5, Arpc4, Arpc3A, Arpc1, Arp3, Arp2, Arpc2).
Arpc5 group activates A1/126770812 [ACTB_G1]/126770813 [ACTB_G1].
wg group (wg, Wnt6, Wnt2, Wnt10, Wnt4, 126777563 [WNT4], 126777680 [WNT5], 126774886 [WNT11]) activates the complex of arr + fz2 group (fz2, fz, fz4, 126771610 [FZD9_10]).
The complex of arr + fz2 group activates dsh.
dsh inhibits the complex of sgg + Axn + 126772990 [APC].
p120ctn activates Vav.
p120ctn inhibits Rho1.
Vav activates Cdc42 and Rac1/Mtl/RhoL.
Rho1 activates rock1.
arm indirectly activates arm.
arm dissociates from alpha-Cat.
arm activates the complex of pan + nej.
sgg inhibits arm by phosphorylation.
Axn activates the complex of sgg + 126772990 [APC] + CKIalpha.
p120ctn activates RhoGAPp190.
RhoGAPp190 inhibits Rho1.
arm binds alpha-Cat.
alpha-Cat binds jub, A1/126770812 [ACTB_G1]/126770813 [ACTB_G1] and cno group (cno, pyd, Vinc, Actn).
alpha-Cat activates the complex of kibra + Mer.
jub indirectly activates the complex of scalloped + yki.
jub inhibits the complex of wts + mats.
The complex of wts + mats inhibits the complex of scalloped + yki by phosphorylation.
cno group binds A1/126770812 [ACTB_G1]/126770813 [ACTB_G1].
kibra activates the complex of wts + mats.
Mer activates the complex of sav + hpo.
The complex of sav + hpo activates wts by phosphorylation.
Tao activates lic by phosphorylation.
lic activates P38mapk by phosphorylation.
P38mapk activates Tao.
Egfr indirectly activates Ras64B/Ras85D/126773713 [MRAS].
Dsor1 activates rl by phosphorylation.
The complex of Abi + HSPC300 + Hem + Sra-1 activates Arpc5 group.
A1/126770812 [ACTB_G1]/126770813 [ACTB_G1] indirectly activates 126781835 [GABRA].
Sur-8 activates Ras64B/Ras85D/126773713 [MRAS].
Cad99C binds the complex of 126771811 [TMIE] + 126770931 [TMC]/126778459 [TMC] + Cib2.
Sans/126768180 [USH1C] binds Myo61F group (Myo61F, Myo31DF, ck, 126772988 [MYO1], 126781343 [MYO7A]).
wg group activates the complex of arr + fz2 group.
The complex of arr + fz2 group indirectly activates arm.
arm activates the complex of pan + nej.
ds binds ft.
ft binds 126769191 [AMOTL], the complex of Patj + sdt and Gug.
stan binds the complex of stan + Vang.
kug binds Gug, Abi group (Abi, Hem, Sra-1, HSPC300) and ena.
Vang activates esn.
126777680 [WNT5]/126774886 [WNT11] activates the complex of stan + fz2 group.
The complex of stan + fz2 group activates the complex of dsh + dgo.
The complex of dsh + dgo activates DAAM.
The complex of dsh + dgo indirectly activates Rac1/Mtl/RhoL.
DAAM dissociates from Rho1.
Rho1 indirectly activates bsk.
Rac1/Mtl/RhoL indirectly activates bsk.

## Genes
126777563: wingless-type MMTV integration site family, member 4 [K00408]
126777680: wingless-type MMTV integration site family, member 5 [K00444]
Wnt6 (126781313): wingless-type MMTV integration site family, member 6 [K00445]
Wnt2 (126777678): wingless-type MMTV integration site family, member 7 [K00572]
Wnt4 (126781319): wingless-type MMTV integration site family, member 9 [K01064]
Wnt10 (126781190): wingless-type MMTV integration site family, member 10 [K01357]
126774886: wingless-type MMTV integration site family, member 11 [K01384]
126772990: adenomatous polyposis coli protein-like isoform X1 [K02085]
arm (126769972): catenin beta 1 [K02105]
Axn (126770517): axin 1 [K02157]
dsh (126779490): segment polarity protein dishevelled [K02353]
fz4 (126771844): frizzled 4 [K02354]
fz2 (126774100): frizzled 5/8 [K02375]
fz (126780355): frizzled 1/7 [K02432]
126771610: frizzled 9/10 [K02842]
arr (126781646): low-density lipoprotein receptor-related protein 6 [K03068]
sgg (126769677): glycogen synthase kinase-3 beta isoform X1 [K03083; EC 2.7.11.26]
wg (126781309): wingless-type MMTV integration site family, member 1 [K03209]
Egfr (126780465): epidermal growth factor receptor isoform X1 [K04361; EC 2.7.10.1]
Cad96Ca (126768912): tyrosine kinase receptor Cad96Ca isoform X1 [K04362; EC 2.7.10.1]
Dsor1 (126773379): dual specificity mitogen-activated protein kinase kinase dSOR1 [K04368; EC 2.7.12.2]
rl (126770209): mitogen-activated protein kinase 1 [K04371; EC 2.7.11.24]
Rac1 (126770663): ras-related protein Rac1 [K04392]
Mtl (126772734): ras-related C3 botulinum toxin substrate 1 [K04392]
RhoL (126777005): ras-like GTP-binding protein RhoL [K04392]
Cdc42 (126780638): cdc42 homolog [K04393]
hpo (126771236): serine/threonine kinase 3 [K04412]
Tao (126775360): serine/threonine-protein kinase Tao isoform X1 [K04429; EC 2.7.11.1]
lic (126770737): dual specificity mitogen-activated protein kinase kinase 6 [K04432; EC 2.7.12.2]
bsk (126771627): stress-activated protein kinase JNK isoform X1 [K04440; EC 2.7.11.24]
P38mapk (126772588): mitogen-activated protein kinase p38b-like isoform X1 [K04441; EC 2.7.11.24]
pan (126777880): transcription factor 7-like 2 [K04491]
nej (126768115): CREB-binding protein isoform X1 [K04498; EC 2.3.1.48]
Psn (126775913): presenilin 1 [K04505; EC 3.4.23.-]
Vang (126772195): vang-like [K04510]
esn (126774949): prickle [K04511]
DAAM (126769437): disheveled-associated activator of morphogenesis 1 isoform X1 [K04512]
Rho1 (126774800): ras-like GTP-binding protein Rho1 isoform X1 [K04513]
rock1 (126781075): rho-associated protein kinase 2 isoform X1 [K04514; EC 2.7.11.39]
stan (126768608): cadherin EGF LAG seven-pass G-type receptor 1 [K04600]
cact (126771329): NF-kappa-B inhibitor cactus [K04734]
Drl-2 (126769019): tyrosine-protein kinase Dnt-like [K05128; EC 2.7.10.1]
dnt (126769074): tyrosine-protein kinase Drl [K05128; EC 2.7.10.1]
126781835: gamma-aminobutyric acid receptor subunit alpha [K05175]
Gug (126773582): arginine-glutamic acid dipeptide repeats protein [K05628]
alpha-Cat (126779896): catenin alpha isoform X1 [K05691]
126770812: actin-5C [K05692]
126770813: actin, cytoplasmic A3a [K05692]
A1 (126777679): actin, muscle [K05692]
Actn (126769381): alpha-actinin, sarcomeric isoform X1 [K05699]
Vinc (126777971): vinculin isoform X1 [K05700]
pyd (126776465): uncharacterized protein LOC126776465 isoform X1 [K05701]
cno (126768437): afadin [K05702]
Fak (126777150): focal adhesion kinase 1 isoform X1 [K05725; EC 2.7.10.2]
Vav (126777167): guanine nucleotide exchange factor VAV [K05730]
RhoGAPp190 (126777791): rho GTPase-activating protein 190 isoform X1 [K05732]
ena (126778466): enabled [K05746]
Sra-1 (126779882): cytoplasmic FMR1-interacting protein [K05749]
Hem (126769258): NCK-associated protein 1 [K05750]
Abi (126768964): abl interactor 2 [K05751]
HSPC300 (126775046): chromosome 3 open reading frame 10 [K05752]
Arpc5 (126780899): actin-related protein 2/3 complex subunit 5-B [K05754]
Arpc4 (126775493): actin-related protein 2/3 complex subunit 4 [K05755]
Arpc3A (126775633): actin-related protein 2/3 complex subunit 3 [K05756]
Arpc1 (126774137): actin-related protein 2/3 complex subunit 1A-B [K05757]
Arpc2 (126771763): probable actin-related protein 2/3 complex subunit 2 [K05758]
sdt (126769433): MAGUK p55 subfamily member 5 [K06091]
Patj (126769942): multiple PDZ domain protein [K06095]
126769191: angiomotin like [K06104]
pen-2 (126778943): presenilin enhancer 2 [K06170]
Nct (126779893): nicastrin [K06171]
aph-1 (126771486): gamma-secretase subunit APH-1 [K06172]
flw (126769692): serine/threonine-protein phosphatase PP1-beta catalytic subunit [K06269; EC 3.1.3.16]
126775562: serine/threonine-protein phosphatase alpha-2 isoform isoform X1 [K06269; EC 3.1.3.16]
14-3-3epsilon (126775587): 14-3-3 protein epsilon [K06630]
mats (126772655): MOB kinase activator 1 [K06685]
126769091: uncharacterized protein LOC126769091 [K06704; EC 3.4.24.81]
kuz (126769262): disintegrin and metalloproteinase domain-containing protein 10 isoform X1 [K06704; EC 3.4.24.81]
Ras85D (126773303): GTPase HRas [K07827]
Ras64B (126776526): ras-like protein 2 [K07830]
126773713: Ras-related protein M-Ras [K07831]
wts (126772911): serine/threonine-protein kinase Warts [K08791; EC 2.7.11.1]
CKIalpha (126778229): casein kinase I isoform X1 [K08957; EC 2.7.11.1]
scalloped (126781694): transcriptional enhancer factor [K09448]
126772988: unconventional myosin-Ia-like [K10356]
Myo61F (126773717): unconventional myosin IC isoform X1 [K10356]
Myo31DF (126773775): unconventional myosin ID [K10356]
ck (126781147): myosin-VIIa [K10359]
126781343: myosin-VIIa-like isoform X1 [K10359]
14-3-3zeta (126768316): 14-3-3 protein zeta isoform X1 [K16197]
Cad99C (126772779): protocadherin-15 [K16500]
kug (126781607): fat-like cadherin-related tumor suppressor homolog [K16506]
ds (126771437): protocadherin-16/23 [K16507]
ft (126771217): protocadherin Fat 4 [K16669]
jub (126781175): LIM domain-containing protein jub [K16682]
Mer (126775432): merlin isoform X1 [K16684]
kibra (126776745): protein KIBRA [K16685]
sav (126775858): scaffold protein salvador [K16686]
yki (126774696): transcriptional coactivator YAP1 [K16687]
Arp2 (126778517): actin-related protein 2 isoform X1 [K17260]
Arp3 (126775104): actin-related protein 3 [K18584]
Sur-8 (126772684): leucine-rich repeat protein SHOC2 [K19613]
dgo (126771579): ankyrin repeat domain-containing protein 6 [K21435]
126768180: harmonin [K21877]
Sans (126770794): Usher syndrome type-1G protein [K21878]
126770931: transmembrane channel-like protein 3 isoform X1 [K21988]
126778459: transmembrane channel-like protein 7 isoform X1 [K21988]
p120ctn (126777851): catenin delta-2 [K23491]
Cib2 (126769495): calcium and integrin-binding protein 2 [K23837]
126771811: transmembrane inner ear expressed protein [K23907]
